A KEGG organism pathway
Organism: Saccharothrix espanaensis (Prokaryotes > Bacteria > Actinomycetota > Saccharothrix)
Derived from the reference map by orthology, which does not show that the pathway is active here.

Reactions
- L-Tyrosine => L-Tyrosyl-tRNA(Tyr). ATP + L-Tyrosine + tRNA(Tyr) <=> AMP + Diphosphate + L-Tyrosyl-tRNA(Tyr) (R02918, EC 6.1.1.1). Catalysed by tyrosyl-tRNA synthetase: tyrS (BN6_65900).
- L-Alanine => L-Alanyl-tRNA. ATP + L-Alanine + tRNA(Ala) <=> AMP + Diphosphate + L-Alanyl-tRNA (R03038, EC 6.1.1.7). Catalysed by alanyl-tRNA synthetase: alaS (BN6_63420).
- L-Arginine => L-Arginyl-tRNA(Arg). ATP + L-Arginine + tRNA(Arg) <=> AMP + Diphosphate + L-Arginyl-tRNA(Arg) (R03646, EC 6.1.1.19). Catalysed by arginyl-tRNA synthetase: argS (BN6_73740).
- L-Asparaginyl-tRNA(Asn) => L-Aspartyl-tRNA(Asn). L-Asparaginyl-tRNA(Asn) + L-Glutamate + Orthophosphate + ADP <=> L-Aspartyl-tRNA(Asn) + L-Glutamine + ATP + H2O (R04212, EC 6.3.5.6). Catalysed by aspartyl-tRNA(Asn)/glutamyl-tRNA(Gln) amidotransferase subunit A: gatA (BN6_72220); aspartyl-tRNA(Asn)/glutamyl-tRNA(Gln) amidotransferase subunit B: gatB (BN6_72200); aspartyl-tRNA(Asn)/glutamyl-tRNA(Gln) amidotransferase subunit C: BN6_72230.
- L-Cysteine => L-Cysteinyl-tRNA(Cys). ATP + L-Cysteine + tRNA(Cys) <=> AMP + Diphosphate + L-Cysteinyl-tRNA(Cys) (R03650, EC 6.1.1.16). Catalysed by cysteinyl-tRNA synthetase: cysS (BN6_04020); cysteinyl-tRNA synthetase, unknown class: BN6_29640.
- Glutaminyl-tRNA => L-Glutamyl-tRNA(Gln). Glutaminyl-tRNA + L-Glutamate + Orthophosphate + ADP <=> L-Glutamyl-tRNA(Gln) + L-Glutamine + ATP + H2O (R03905, EC 6.3.5.7). Catalysed by aspartyl-tRNA(Asn)/glutamyl-tRNA(Gln) amidotransferase subunit A: gatA; aspartyl-tRNA(Asn)/glutamyl-tRNA(Gln) amidotransferase subunit B: gatB; aspartyl-tRNA(Asn)/glutamyl-tRNA(Gln) amidotransferase subunit C: BN6_72230.
- Glycine => Glycyl-tRNA(Gly). ATP + Glycine + tRNA(Gly) <=> AMP + Diphosphate + Glycyl-tRNA(Gly) (R03654, EC 6.1.1.14). Catalysed by glycyl-tRNA synthetase: glyQS (BN6_15090); glycyl-tRNA synthetase: BN6_12080.
- L-Histidine => L-Histidyl-tRNA(His). ATP + L-Histidine + tRNA(His) <=> AMP + Diphosphate + L-Histidyl-tRNA(His) (R03655, EC 6.1.1.21). Catalysed by histidyl-tRNA synthetase: hisS1 (BN6_06820), BN6_24730.
- L-Isoleucine => L-Isoleucyl-tRNA(Ile). ATP + L-Isoleucine + tRNA(Ile) <=> AMP + Diphosphate + L-Isoleucyl-tRNA(Ile) (R03656, EC 6.1.1.5). Catalysed by isoleucyl-tRNA synthetase: ileS (BN6_68960).
- L-Leucine => L-Leucyl-tRNA. ATP + L-Leucine + tRNA(Leu) <=> AMP + Diphosphate + L-Leucyl-tRNA (R03657, EC 6.1.1.4). Catalysed by leucyl-tRNA synthetase: leuS (BN6_85120).
- L-Lysine => L-Lysyl-tRNA. ATP + L-Lysine + tRNA(Lys) <=> AMP + Diphosphate + L-Lysyl-tRNA (R03658, EC 6.1.1.6). Catalysed by lysyl-tRNA synthetase, class II: lysS (BN6_03680).
- L-Methionine => L-Methionyl-tRNA. ATP + L-Methionine + tRNA(Met) <=> AMP + Diphosphate + L-Methionyl-tRNA (R03659, EC 6.1.1.10). Catalysed by methionyl-tRNA synthetase: metG1 (BN6_06970), metG3 (BN6_51350).
- L-Methionyl-tRNA + 10-Formyltetrahydrofolate <=> Tetrahydrofolate + N-Formylmethionyl-tRNA (R03940, EC 2.1.2.9). Catalysed by methionyl-tRNA formyltransferase: BN6_12980, fmt (BN6_63020).
- L-Phenylalanine => L-Phenylalanyl-tRNA(Phe). ATP + L-Phenylalanine + tRNA(Phe) <=> AMP + Diphosphate + L-Phenylalanyl-tRNA(Phe) (R03660, EC 6.1.1.20). Catalysed by phenylalanyl-tRNA synthetase alpha chain: BN6_25760, pheS (BN6_66090); phenylalanyl-tRNA synthetase beta chain: pheT (BN6_66080).
- L-Proline => L-Prolyl-tRNA(Pro). ATP + L-Proline + tRNA(Pro) <=> AMP + Diphosphate + L-Prolyl-tRNA(Pro) (R03661, EC 6.1.1.15). Catalysed by prolyl-tRNA synthetase: proS (BN6_69970).
- L-Serine => L-Seryl-tRNA(Ser). ATP + L-Serine + tRNA(Ser) <=> AMP + Diphosphate + L-Seryl-tRNA(Ser) (R03662, EC 6.1.1.11). Catalysed by seryl-tRNA synthetase: serS (BN6_01430).
- L-Threonine => L-Threonyl-tRNA(Thr). ATP + L-Threonine + tRNA(Thr) <=> AMP + Diphosphate + L-Threonyl-tRNA(Thr) (R03663, EC 6.1.1.3). Catalysed by threonyl-tRNA synthetase: thrS (BN6_30280).
- L-Tryptophan => L-Tryptophanyl-tRNA(Trp). ATP + L-Tryptophan + tRNA(Trp) <=> AMP + Diphosphate + L-Tryptophanyl-tRNA(Trp) (R03664, EC 6.1.1.2). Catalysed by tryptophanyl-tRNA synthetase: trpS1-1 (BN6_08410), trpS1-2 (BN6_77560), trpS2 (BN6_49490).
- L-Valine => L-Valyl-tRNA(Val). ATP + L-Valine + tRNA(Val) <=> AMP + Diphosphate + L-Valyl-tRNA(Val) (R03665, EC 6.1.1.9). Catalysed by valyl-tRNA synthetase: valS (BN6_13940).
- L-Aspartate => L-Aspartyl-tRNA(Asp). tRNA(Asp) + L-Aspartate + ATP <=> L-Aspartyl-tRNA(Asp) + Diphosphate + AMP (R05577, EC 6.1.1.12). Catalysed by aspartyl-tRNA synthetase: aspS (BN6_25070).
- L-Glutamate => L-Glutamyl-tRNA(Glu). tRNA(Glu) + L-Glutamate + ATP <=> L-Glutamyl-tRNA(Glu) + Diphosphate + AMP (R05578, EC 6.1.1.17). Catalysed by glutamyl-tRNA synthetase: gltX (BN6_71920).
- L-Serine => L-Seryl-tRNA(Sec). ATP + L-Serine + tRNA(Sec) <=> AMP + Diphosphate + L-Seryl-tRNA(Sec) (R08218, EC 6.1.1.11). Catalysed by seryl-tRNA synthetase: serS.

Other genes on the map
- BN6_06805: tRNA-Ala [K14218]
- BN6_10373: tRNA-Ala [K14218]
- BN6_00105: tRNA-Ala [K14218]
- BN6_13117: tRNA-Arg [K14219]
- BN6_06405: tRNA-Arg [K14219]
- BN6_01916: tRNA-Arg [K14219]
- BN6_59805: tRNA-Arg [K14219]
- BN6_73935: tRNA-Arg [K14219]
- BN6_15285: tRNA-Asn [K14220]
- BN6_81585: tRNA-Asp [K14221]
- BN6_28655: tRNA-Cys [K14222]
- BN6_07165: tRNA-Gln [K14223]
- BN6_71906: tRNA-Gln [K14223]
- BN6_64717: tRNA-Gln [K14223]
- BN6_81587: tRNA-Glu [K14224]
- BN6_71903: tRNA-Glu [K14224]
- BN6_00755: tRNA-Gly [K14225]
- BN6_83495: tRNA-Gly [K14225]
- BN6_13743: tRNA-Gly [K14225]
- BN6_28657: tRNA-Gly [K14225]
- BN6_12455: tRNA-His [K14226]
- BN6_00095: tRNA-Ile [K14227]
- BN6_67693: tRNA-Leu [K14228]
- BN6_00295: tRNA-Leu [K14228]
- BN6_11965: tRNA-Leu [K14228]
- BN6_07585: tRNA-Leu [K14228]
- BN6_64715: tRNA-Leu [K14228]
- BN6_57643: tRNA-Leu [K14228]
- BN6_64713: tRNA-Leu [K14228]
- BN6_81775: tRNA-Lys [K14229]
- BN6_12435: tRNA-Lys [K14229]
- BN6_10223: tRNA-Met [K14230]
- BN6_10225: tRNA-Met [K14230]
- BN6_10227: tRNA-Met [K14230]
- BN6_79763: tRNA-Met [K14230]
- BN6_15295: tRNA-Met [K14230]
- BN6_81583: tRNA-Phe [K14231]
- BN6_13746: tRNA-Pro [K14232]
- BN6_BN6_19505: tRNA-Pro [K14232]
- BN6_02705: tRNA-Pro [K14232]
- BN6_01825: tRNA-Ser [K14233]
- BN6_01913: tRNA-Ser [K14233]
- BN6_02325: tRNA-Ser [K14233]
- BN6_02285: tRNA-Ser [K14233]
- BN6_03355: tRNA-Thr [K14234]
- BN6_04125: tRNA-Thr [K14234]
- BN6_79766: tRNA-Thr [K14234]
- BN6_79705: tRNA-Trp [K14235]
- BN6_79825: tRNA-Tyr [K14236]
- BN6_15855: tRNA-Val [K14237]
- BN6_28653: tRNA-Val [K14237]
- BN6_28695: tRNA-Val [K14237]

Name of this pathway: Aminoacyl-tRNA biosynthesis - Saccharothrix espanaensis
KEGG pathway sesp00970
Class: Genetic Information Processing > Translation
